A KEGG organism pathway
Organism: Anaerotignum propionicum (Prokaryotes > Bacteria > Clostridia > Anaerotignum)
Derived from the reference map by orthology, which does not show that the pathway is active here.

Reactions:
* 2-Oxo-3-hydroxy-4-phosphobutanoate <=> O-Phospho-4-hydroxy-L-threonine. O-Phospho-4-hydroxy-L-threonine + 2-Oxoglutarate <=> 2-Oxo-3-hydroxy-4-phosphobutanoate + L-Glutamate (R05085, EC 2.6.1.52). Catalysed by phosphoserine aminotransferase: serC (CPRO_29320).
* O-Phospho-4-hydroxy-L-threonine => 4-Hydroxy-L-threonine. O-Phospho-4-hydroxy-L-threonine + H2O <=> 4-Hydroxy-L-threonine + Orthophosphate (R05086, EC 4.2.3.1). Catalysed by threonine synthase: thrC (CPRO_05300).

The pathway described above: Vitamin B6 metabolism - Anaerotignum propionicum
KEGG pathway cpro00750
Class: Metabolism > Metabolism of cofactors and vitamins
